Glycerophospholipid metabolism in Desulfuromonas thiophila DSM 8987
Subsystem of EMBL GEMs Desulfuromonas thiophila DSM 8987, a genome-scale metabolic model of Desulfuromonas thiophila DSM 8987. It holds 171 reactions and 19 genes.
The model file names no subsystems; reactions are grouped by the subsystem or pathway that their identifiers have in BiGG, VMH, KEGG or MetaCyc, so a group may be only a fragment of its pathway.

reaction | equation | compartment | EC | gene rule | PMID
Acyl-(acyl carrier protein):phosphate acyltransferase (C12:0) | Dodecanoyl-ACP (n-C12:0ACP) + H+ + Phosphate → Acyl carrier protein + Dodecanoly-phosphate (n-C12:0) | cytosol | - | WP_092077127.1 | -
Acyl-phosphate:glycerol-3-phosphate acyltransferase (C12:0) | Dodecanoly-phosphate (n-C12:0) + Glycerol 3-phosphate → 1-dodecanoyl-sn-glycerol 3-phosphate + H+ + Phosphate | cytosol | - | WP_092076658.1 | -
1-tetradecanoyl-sn-glycerol 3-phosphate O-acyltransferase (n-C12:0) | 1-dodecanoyl-sn-glycerol 3-phosphate + Dodecanoyl-ACP (n-C12:0ACP) → Acyl carrier protein + 1,2-didodecanoyl-sn-glycerol 3-phosphate | cytosol | 2.3.1.51 | WP_092078841.1 | -
CDP-diacylglycerol synthetase (n-C12:0) | CTP + H+ + 1,2-didodecanoyl-sn-glycerol 3-phosphate → CDP-1,2-didodecanoylglycerol + Diphosphate | cytosol | 2.7.7.41 | WP_092077236.1 or WP_092078384.1 | -
Phosphatidylglycerol synthase (n-C12:0) | CDP-1,2-didodecanoylglycerol + Glycerol 3-phosphate → CMP + H+ + Phosphatidylglycerophosphate (didodecanoyl, n-C12:0) | cytosol | 2.7.8.5 | WP_092077186.1 | -
Phosphatidylglycerol phosphate phosphatase (n-C14:0) | H2O + Phosphatidylglycerophosphate (didodecanoyl, n-C12:0) → Phosphatidylglycerol (didodecanoyl, n-C12:0) + Phosphate | cytosol | 3.1.3.27 | WP_092076623.1 | -
Phosphatidylserine syntase (n-C12:0) | CDP-1,2-didodecanoylglycerol + L-Serine → CMP + H+ + Phosphatidylserine (didodecanoyl, n-C12:0) | cytosol | 2.7.8.8 | WP_092077220.1 | -
Phosphatidylserine decarboxylase (n-C12:0) | H+ + Phosphatidylserine (didodecanoyl, n-C12:0) → CO2 + Phosphatidylethanolamine (didodecanoyl, n-C12:0) | cytosol | 4.1.1.65 | WP_092077222.1 or WP_092079349.1 | -
Acylphosphatase (C12:0) | Dodecanoly-phosphate (n-C12:0) + H2O → Dodecanoate (n-C12:0) + 2 H+ + Phosphate | cytosol | - | WP_092075985.1 | -
2-acyl-glycerophospho-ethanolamine acyltransferase (n-C12:0) | 2-Acyl-sn-glycero-3-phosphoethanolamine (n-C12:0) + ATP + Dodecanoate (n-C12:0) → AMP + Phosphatidylethanolamine (didodecanoyl, n-C12:0) + Diphosphate | cytosol | - | WP_092079688.1 | -
2-acyl-glycerophospho-glycerol acyltransferase (n-C12:0) | 2-Acyl-sn-glycero-3-phosphoglycerol (n-C12:0) + ATP + Dodecanoate (n-C12:0) → AMP + Phosphatidylglycerol (didodecanoyl, n-C12:0) + Diphosphate | cytosol | - | WP_092079688.1 | -
Acyl-(acyl carrier protein):phosphate acyltransferase (C14:0) | H+ + Myristoyl-ACP (n-C14:0ACP) + Phosphate → Acyl carrier protein + Tetradecanoyl-phosphate (n-C14:0) | cytosol | - | WP_092077127.1 | -
Acyl-phosphate:glycerol-3-phosphate acyltransferase (C14:0) | Glycerol 3-phosphate + Tetradecanoyl-phosphate (n-C14:0) → 1-tetradecanoyl-sn-glycerol 3-phosphate + H+ + Phosphate | cytosol | - | WP_092076658.1 | -
1-tetradecanoyl-sn-glycerol 3-phosphate O-acyltransferase (n-C14:0) | 1-tetradecanoyl-sn-glycerol 3-phosphate + Myristoyl-ACP (n-C14:0ACP) → Acyl carrier protein + 1,2-ditetradecanoyl-sn-glycerol 3-phosphate | cytosol | 2.3.1.51 | WP_092078841.1 | -
CDP-diacylglycerol synthetase (n-C14:0) | CTP + H+ + 1,2-ditetradecanoyl-sn-glycerol 3-phosphate → CDP-1,2-ditetradecanoylglycerol + Diphosphate | cytosol | 2.7.7.41 | WP_092077236.1 or WP_092078384.1 | -
Phosphatidylglycerol synthase (n-C14:0) | CDP-1,2-ditetradecanoylglycerol + Glycerol 3-phosphate → CMP + H+ + Phosphatidylglycerophosphate (ditetradecanoyl, n-C14:0) | cytosol | - | WP_092077186.1 | -
Phosphatidylglycerol phosphate phosphatase (n-C14:0) | H2O + Phosphatidylglycerophosphate (ditetradecanoyl, n-C14:0) → Phosphatidylglycerol (ditetradecanoyl, n-C14:0) + Phosphate | cytosol | - | WP_092076623.1 | -
Phosphatidylserine syntase (n-C14:0) | CDP-1,2-ditetradecanoylglycerol + L-Serine → CMP + H+ + Phosphatidylserine (ditetradecanoyl, n-C14:0) | cytosol | - | WP_092077220.1 | -
Phosphatidylserine decarboxylase (n-C14:0) | H+ + Phosphatidylserine (ditetradecanoyl, n-C14:0) → CO2 + Phosphatidylethanolamine (ditetradecanoyl, n-C14:0) | cytosol | - | WP_092077222.1 or WP_092079349.1 | -
Acylphosphatase (C14:0) | H2O + Tetradecanoyl-phosphate (n-C14:0) → 2 H+ + Phosphate + Tetradecanoate (n-C14:0) | cytosol | - | WP_092075985.1 | -
2-acyl-glycerophospho-ethanolamine acyltransferase (n-C14:0) | 2-Acyl-sn-glycero-3-phosphoethanolamine (n-C14:0) + ATP + Tetradecanoate (n-C14:0) → AMP + Phosphatidylethanolamine (ditetradecanoyl, n-C14:0) + Diphosphate | cytosol | - | WP_092079688.1 | -
2-acyl-glycerophospho-glycerol acyltransferase (n-C14:0) | 2-Acyl-sn-glycero-3-phosphoglycerol (n-C14:0) + ATP + Tetradecanoate (n-C14:0) → AMP + Phosphatidylglycerol (ditetradecanoyl, n-C14:0) + Diphosphate | cytosol | - | WP_092079688.1 | -
Acyl-(acyl carrier protein):phosphate acyltransferase (C14:1) | H+ + Phosphate + Cis-tetradec-7-enoyl-[acyl-carrier protein] (n-C14:1) → Acyl carrier protein + Tetradecanoyl-phosphate (n-C14:1) | cytosol | - | WP_092077127.1 | -
Acyl-phosphate:glycerol-3-phosphate acyltransferase (C14:1) | Glycerol 3-phosphate + Tetradecanoyl-phosphate (n-C14:1) → 1-tetradec-7-enoyl-sn-glycerol 3-phosphate + H+ + Phosphate | cytosol | - | WP_092076658.1 | -
1-tetradec-7-enoyl-sn-glycerol 3-phosphate O-acyltransferase (n-C14:1) | 1-tetradec-7-enoyl-sn-glycerol 3-phosphate + Cis-tetradec-7-enoyl-[acyl-carrier protein] (n-C14:1) → Acyl carrier protein + 1,2-ditetradec-7-enoyl-sn-glycerol 3-phosphate | cytosol | 2.3.1.51 | WP_092078841.1 | -
CDP-diacylglycerol synthetase (n-C14:1) | CTP + H+ + 1,2-ditetradec-7-enoyl-sn-glycerol 3-phosphate → CDP-1,2-ditetradec-7-enoylglycerol + Diphosphate | cytosol | 2.7.7.41 | WP_092077236.1 | -
Phosphatidylglycerol synthase (n-C14:1) | CDP-1,2-ditetradec-7-enoylglycerol + Glycerol 3-phosphate → CMP + H+ + Phosphatidylglycerophosphate (ditetradec-7-enoyl, n-C14:1) | cytosol | - | WP_092077186.1 | -
Phosphatidylglycerol phosphate phosphatase (n-C14:1) | H2O + Phosphatidylglycerophosphate (ditetradec-7-enoyl, n-C14:1) → Phosphatidylglycerol (ditetradec-7-enoyl, n-C14:1) + Phosphate | cytosol | - | WP_092076623.1 | -
Phosphatidylserine syntase (n-C14:1) | CDP-1,2-ditetradec-7-enoylglycerol + L-Serine → CMP + H+ + Phosphatidylserine (ditetradec-7-enoyl, n-C14:1) | cytosol | - | WP_092077220.1 | -
Phosphatidylserine decarboxylase (n-C14:1) | H+ + Phosphatidylserine (ditetradec-7-enoyl, n-C14:1) → CO2 + Phosphatidylethanolamine (ditetradec-7-enoyl, n-C14:1) | cytosol | - | WP_092077222.1 or WP_092079349.1 | -
Acylphosphatase (C14:1) | H2O + Tetradecanoyl-phosphate (n-C14:1) → 2 H+ + Phosphate + Tetradecenoate (n-C14:1) | cytosol | - | WP_092075985.1 | -
2-acyl-glycerophospho-ethanolamine acyltransferase (n-C14:1) | 2-Acyl-sn-glycero-3-phosphoethanolamine (n-C14:1) + ATP + Tetradecenoate (n-C14:1) → AMP + Phosphatidylethanolamine (ditetradec-7-enoyl, n-C14:1) + Diphosphate | cytosol | - | WP_092079688.1 | -
2-acyl-glycerophospho-glycerol acyltransferase (n-C14:1) | 2-Acyl-sn-glycero-3-phosphoglycerol (n-C14:1) + ATP + Tetradecenoate (n-C14:1) → AMP + Phosphatidylglycerol (ditetradec-7-enoyl, n-C14:1) + Diphosphate | cytosol | - | WP_092079688.1 | -
Acyl-(acyl carrier protein):phosphate acyltransferase (C16:0) | H+ + Palmitoyl-ACP (n-C16:0ACP) + Phosphate → Acyl carrier protein + Hexadecanoyl-phosphate (n-C16:0) | cytosol | - | WP_092077127.1 | -
Acyl-phosphate:glycerol-3-phosphate acyltransferase (C16:0) | Glycerol 3-phosphate + Hexadecanoyl-phosphate (n-C16:0) → 1-hexadecanoyl-sn-glycerol 3-phosphate + H+ + Phosphate | cytosol | - | WP_092076658.1 | -
1-hexadecanoyl-sn-glycerol 3-phosphate O-acyltransferase (n-C16:0) | 1-hexadecanoyl-sn-glycerol 3-phosphate + Palmitoyl-ACP (n-C16:0ACP) → Acyl carrier protein + 1,2-dihexadecanoyl-sn-glycerol 3-phosphate | cytosol | 2.3.1.51 | WP_092078841.1 | -
CDP-diacylglycerol synthetase (n-C16:0) | CTP + H+ + 1,2-dihexadecanoyl-sn-glycerol 3-phosphate → CDP-1,2-dihexadecanoylglycerol + Diphosphate | cytosol | 2.7.7.41 | WP_092077236.1 or WP_092078384.1 | -
Phosphatidylglycerol synthase (n-C16:0) | CDP-1,2-dihexadecanoylglycerol + Glycerol 3-phosphate → CMP + H+ + Phosphatidylglycerophosphate (dihexadecanoyl, n-C16:0) | cytosol | 2.7.8.5 | WP_092077186.1 | -
Phosphatidylglycerol phosphate phosphatase (n-C16:0) | H2O + Phosphatidylglycerophosphate (dihexadecanoyl, n-C16:0) → Phosphatidylglycerol (dihexadecanoyl, n-C16:0) + Phosphate | cytosol | 3.1.3.27 | WP_092076623.1 | -
Phosphatidylserine syntase (n-C16:0) | CDP-1,2-dihexadecanoylglycerol + L-Serine → CMP + H+ + Phosphatidylserine (dihexadecanoyl, n-C16:0) | cytosol | 2.7.8.8 | WP_092077220.1 | -
Phosphatidylserine decarboxylase (n-C16:0) | H+ + Phosphatidylserine (dihexadecanoyl, n-C16:0) → CO2 + Phosphatidylethanolamine (dihexadecanoyl, n-C16:0) | cytosol | 4.1.1.65 | WP_092077222.1 or WP_092079349.1 | -
Phosphatidate phosphatase (n-C16:0) | H2O + 1,2-dihexadecanoyl-sn-glycerol 3-phosphate → 1,2-Diacyl-sn-glycerol (dihexadecanoyl, n-C16:0) + Phosphate | cytosol | 3.1.3.4 | - | -
Diacylglycerol kinase (n-C16:0) | 1,2-Diacyl-sn-glycerol (dihexadecanoyl, n-C16:0) + ATP → ADP + H+ + 1,2-dihexadecanoyl-sn-glycerol 3-phosphate | cytosol | 2.7.1.107 | WP_092075173.1 | -
Acylphosphatase (C16:0) | H2O + Hexadecanoyl-phosphate (n-C16:0) → 2 H+ + Hexadecanoate (n-C16:0) + Phosphate | cytosol | - | WP_092075985.1 | -
2-acyl-glycerophospho-ethanolamine acyltransferase (n-C16:0) | 2-Acyl-sn-glycero-3-phosphoethanolamine (n-C16:0) + ATP + Hexadecanoate (n-C16:0) → AMP + Phosphatidylethanolamine (dihexadecanoyl, n-C16:0) + Diphosphate | cytosol | 2.3.1.40 | WP_092079688.1 | -
2-acyl-glycerophospho-glycerol acyltransferase (n-C16:0) | 2-Acyl-sn-glycero-3-phosphoglycerol (n-C16:0) + ATP + Hexadecanoate (n-C16:0) → AMP + Phosphatidylglycerol (dihexadecanoyl, n-C16:0) + Diphosphate | cytosol | - | WP_092079688.1 | -
Acyl-(acyl carrier protein):phosphate acyltransferase (C16:1) | H+ + Cis-hexadec-9-enoyl-[acyl-carrier protein] (n-C16:1) + Phosphate → Acyl carrier protein + Hexadecanoyl-phosphate (n-C16:1) | cytosol | - | WP_092077127.1 | -
Acyl-phosphate:glycerol-3-phosphate acyltransferase (C16:1) | Glycerol 3-phosphate + Hexadecanoyl-phosphate (n-C16:1) → 1-hexadec-9-enoyl-sn-glycerol 3-phosphate + H+ + Phosphate | cytosol | - | WP_092076658.1 | -
1-hexadec-7-enoyl-sn-glycerol 3-phosphate O-acyltransferase (n-C16:1) | 1-hexadec-9-enoyl-sn-glycerol 3-phosphate + Cis-hexadec-9-enoyl-[acyl-carrier protein] (n-C16:1) → Acyl carrier protein + 1,2-dihexadec-9-enoyl-sn-glycerol 3-phosphate | cytosol | 2.3.1.51 | WP_092078841.1 | -
CDP-diacylglycerol synthetase (n-C16:1) | CTP + H+ + 1,2-dihexadec-9-enoyl-sn-glycerol 3-phosphate → CDP-1,2-dihexadec-9-enoylglycerol + Diphosphate | cytosol | 2.7.7.41 | WP_092077236.1 or WP_092078384.1 | -
Phosphatidylglycerol synthase (n-C16:1) | CDP-1,2-dihexadec-9-enoylglycerol + Glycerol 3-phosphate → CMP + H+ + Phosphatidylglycerophosphate (dihexadec-9-enoyl, n-C16:1) | cytosol | 2.7.8.5 | WP_092077186.1 | -
Phosphatidylglycerol phosphate phosphatase (n-C16:1) | H2O + Phosphatidylglycerophosphate (dihexadec-9-enoyl, n-C16:1) → Phosphatidylglycerol (dihexadec-9-enoyl, n-C16:1) + Phosphate | cytosol | 3.1.3.27 | WP_092076623.1 | -
Phosphatidylserine syntase (n-C16:1) | CDP-1,2-dihexadec-9-enoylglycerol + L-Serine → CMP + H+ + Phosphatidylserine (dihexadec-9-enoyl, n-C16:1) | cytosol | 2.7.8.8 | WP_092077220.1 | -
Phosphatidylserine decarboxylase (n-C16:1) | H+ + Phosphatidylserine (dihexadec-9-enoyl, n-C16:1) → CO2 + Phosphatidylethanolamine (dihexadec-9enoyl, n-C16:1) | cytosol | 4.1.1.65 | WP_092077222.1 or WP_092079349.1 | -
Acylphosphatase (C16:1) | H2O + Hexadecanoyl-phosphate (n-C16:1) → 2 H+ + Hexadecenoate (n-C16:1) + Phosphate | cytosol | - | WP_092075985.1 | -
2-acyl-glycerophospho-ethanolamine acyltransferase (n-C16:1) | 2-Acyl-sn-glycero-3-phosphoethanolamine (n-C16:1) + ATP + Hexadecenoate (n-C16:1) → AMP + Phosphatidylethanolamine (dihexadec-9enoyl, n-C16:1) + Diphosphate | cytosol | - | WP_092079688.1 | -
2-acyl-glycerophospho-glycerol acyltransferase (n-C16:1) | 2-Acyl-sn-glycero-3-phosphoglycerol (n-C16:1) + ATP + Hexadecenoate (n-C16:1) → AMP + Phosphatidylglycerol (dihexadec-9-enoyl, n-C16:1) + Diphosphate | cytosol | - | WP_092079688.1 | -
Acyl-(acyl carrier protein):phosphate acyltransferase (C18:0) | H+ + Octadecanoyl-ACP (n-C18:0ACP) + Phosphate → Acyl carrier protein + Octadecanoyl-phosphate (n-C18:0) | cytosol | - | WP_092077127.1 | -
Acyl-phosphate:glycerol-3-phosphate acyltransferase (C18:0) | Glycerol 3-phosphate + Octadecanoyl-phosphate (n-C18:0) → 1-octadecanoyl-sn-glycerol 3-phosphate + H+ + Phosphate | cytosol | - | WP_092076658.1 | -
1-octadecanoyl-sn-glycerol 3-phosphate O-acyltransferase (n-C18:0) | 1-octadecanoyl-sn-glycerol 3-phosphate + Octadecanoyl-ACP (n-C18:0ACP) → Acyl carrier protein + 1,2-dioctadecanoyl-sn-glycerol 3-phosphate | cytosol | 2.3.1.51 | WP_092078841.1 | -
CDP-diacylglycerol synthetase (n-C18:0) | CTP + H+ + 1,2-dioctadecanoyl-sn-glycerol 3-phosphate → CDP-1,2-dioctadecanoylglycerol + Diphosphate | cytosol | 2.7.7.41 | WP_092077236.1 or WP_092078384.1 | -
Phosphatidylglycerol synthase (n-C18:0) | CDP-1,2-dioctadecanoylglycerol + Glycerol 3-phosphate → CMP + H+ + Phosphatidylglycerophosphate (dioctadecanoyl, n-C18:0) | cytosol | 2.7.8.5 | WP_092077186.1 | -
Phosphatidylglycerol phosphate phosphatase (n-C18:0) | H2O + Phosphatidylglycerophosphate (dioctadecanoyl, n-C18:0) → Phosphatidylglycerol (dioctadecanoyl, n-C18:0) + Phosphate | cytosol | 3.1.3.27 | WP_092076623.1 | -
Phosphatidylserine syntase (n-C18:0) | CDP-1,2-dioctadecanoylglycerol + L-Serine → CMP + H+ + Phosphatidylserine (dioctadecanoyl, n-C18:0) | cytosol | 2.7.8.8 | WP_092077220.1 | -
Phosphatidylserine decarboxylase (n-C18:0) | H+ + Phosphatidylserine (dioctadecanoyl, n-C18:0) → CO2 + Phosphatidylethanolamine (dioctadecanoyl, n-C18:0) | cytosol | 4.1.1.65 | WP_092077222.1 or WP_092079349.1 | -
Phosphatidate phosphatase (n-C18:0) | H2O + 1,2-dioctadecanoyl-sn-glycerol 3-phosphate → 1,2-Diacyl-sn-glycerol (dioctadecanoyl, n-C18:0) + Phosphate | cytosol | - | - | -
Diacylglycerol kinase (n-C18:0) | 1,2-Diacyl-sn-glycerol (dioctadecanoyl, n-C18:0) + ATP → ADP + H+ + 1,2-dioctadecanoyl-sn-glycerol 3-phosphate | cytosol | - | WP_092075173.1 | -
Acylphosphatase (C18:0) | H2O + Octadecanoyl-phosphate (n-C18:0) → 2 H+ + Octadecanoate (n-C18:0) + Phosphate | cytosol | - | WP_092075985.1 | -
2-acyl-glycerophospho-ethanolamine acyltransferase (n-C18:0) | 2-Acyl-sn-glycero-3-phosphoethanolamine (n-C18:0) + ATP + Octadecanoate (n-C18:0) → AMP + Phosphatidylethanolamine (dioctadecanoyl, n-C18:0) + Diphosphate | cytosol | 2.3.1.40 | WP_092079688.1 | -
2-acyl-glycerophospho-glycerol acyltransferase (n-C18:0) | 2-Acyl-sn-glycero-3-phosphoglycerol (n-C18:0) + ATP + Octadecanoate (n-C18:0) → AMP + Phosphatidylglycerol (dioctadecanoyl, n-C18:0) + Diphosphate | cytosol | - | WP_092079688.1 | -
Acyl-(acyl carrier protein):phosphate acyltransferase (C18:1) | H+ + Cis-octadec-11-enoyl-[acyl-carrier protein] (n-C18:1) + Phosphate → Acyl carrier protein + Octadecanoyl-phosphate (n-C18:1) | cytosol | - | WP_092077127.1 | -
Acyl-phosphate:glycerol-3-phosphate acyltransferase (C18:1) | Glycerol 3-phosphate + Octadecanoyl-phosphate (n-C18:1) → 1-octadec-11-enoyl-sn-glycerol 3-phosphate + H+ + Phosphate | cytosol | - | WP_092076658.1 | -
1-octadec-7-enoyl-sn-glycerol 3-phosphate O-acyltransferase (n-C18:1) | 1-octadec-11-enoyl-sn-glycerol 3-phosphate + Cis-octadec-11-enoyl-[acyl-carrier protein] (n-C18:1) → Acyl carrier protein + 1,2-dioctadec-11-enoyl-sn-glycerol 3-phosphate | cytosol | 2.3.1.51 | WP_092078841.1 | -
CDP-diacylglycerol synthetase (n-C18:1) | CTP + H+ + 1,2-dioctadec-11-enoyl-sn-glycerol 3-phosphate → CDP-1,2-dioctadec-11-enoylglycerol + Diphosphate | cytosol | 2.7.7.41 | WP_092077236.1 or WP_092078384.1 | -
Phosphatidylglycerol synthase (n-C18:1) | CDP-1,2-dioctadec-11-enoylglycerol + Glycerol 3-phosphate → CMP + H+ + Phosphatidylglycerophosphate (dioctadec-11-enoyl, n-C18:1) | cytosol | 2.7.8.5 | WP_092077186.1 | -
Phosphatidylglycerol phosphate phosphatase (n-C18:1) | H2O + Phosphatidylglycerophosphate (dioctadec-11-enoyl, n-C18:1) → Phosphatidylglycerol (dioctadec-11-enoyl, n-C18:1) + Phosphate | cytosol | 3.1.3.27 | WP_092076623.1 | -
Phosphatidylserine syntase (n-C18:1) | CDP-1,2-dioctadec-11-enoylglycerol + L-Serine → CMP + H+ + Phosphatidylserine (dioctadec-11-enoyl, n-C18:1) | cytosol | 2.7.8.8 | WP_092077220.1 | -
Phosphatidylserine decarboxylase (n-C18:1) | H+ + Phosphatidylserine (dioctadec-11-enoyl, n-C18:1) → CO2 + Phosphatidylethanolamine (dioctadec-11-enoyl, n-C18:1) | cytosol | 4.1.1.65 | WP_092077222.1 or WP_092079349.1 | -
Phosphatidate phosphatase (n-C18:1) | H2O + 1,2-dioctadec-11-enoyl-sn-glycerol 3-phosphate → 1,2-Diacyl-sn-glycerol (dioctadec-11-enoyl, n-C18:1) + Phosphate | cytosol | - | - | -
Diacylglycerol kinase (n-C18:1) | 1,2-Diacyl-sn-glycerol (dioctadec-11-enoyl, n-C18:1) + ATP → ADP + H+ + 1,2-dioctadec-11-enoyl-sn-glycerol 3-phosphate | cytosol | - | WP_092075173.1 | -
Acylphosphatase (C18:1) | H2O + Octadecanoyl-phosphate (n-C18:1) → 2 H+ + Octadecenoate (n-C18:1) + Phosphate | cytosol | - | WP_092075985.1 | -
2-acyl-glycerophospho-ethanolamine acyltransferase (n-C18:1) | 2-Acyl-sn-glycero-3-phosphoethanolamine (n-C18:1) + ATP + Octadecenoate (n-C18:1) → AMP + Phosphatidylethanolamine (dioctadec-11-enoyl, n-C18:1) + Diphosphate | cytosol | - | WP_092079688.1 | -
2-acyl-glycerophospho-glycerol acyltransferase (n-C18:1) | 2-Acyl-sn-glycero-3-phosphoglycerol (n-C18:1) + ATP + Octadecenoate (n-C18:1) → AMP + Phosphatidylglycerol (dioctadec-11-enoyl, n-C18:1) + Diphosphate | cytosol | - | WP_092079688.1 | -
Diacylglycerol kinase (n-C12:0) | 1,2-Diacyl-sn-glycerol (didodecanoyl, n-C12:0) + ATP → ADP + H+ + 1,2-didodecanoyl-sn-glycerol 3-phosphate | cytosol | - | WP_092075173.1 | -
Diacylglycerol kinase (n-C14:0) | 1,2-Diacyl-sn-glycerol (ditetradecanoyl, n-C14:0) + ATP → ADP + H+ + 1,2-ditetradecanoyl-sn-glycerol 3-phosphate | cytosol | - | WP_092075173.1 | -
Diacylglycerol kinase (n-C14:1) | 1,2-Diacyl-sn-glycerol (ditetradec-7-enoyl, n-C14:1) + ATP → ADP + H+ + 1,2-ditetradec-7-enoyl-sn-glycerol 3-phosphate | cytosol | - | WP_092075173.1 | -
Diacylglycerol kinase (n-C16:1) | 1,2-Diacyl-sn-glycerol (dihexadec-9-enoyl, n-C16:1) + ATP → ADP + H+ + 1,2-dihexadec-9-enoyl-sn-glycerol 3-phosphate | cytosol | - | WP_092075173.1 | -
Glycerophosphodiester phosphodiesterase (Glycerophosphoethanolamine) | Sn-Glycero-3-phosphoethanolamine + H2O → Ethanolamine + Glycerol 3-phosphate + H+ | cytosol | 3.1.4.46 | WP_092078547.1 | -
Glycerol-3-phosphate dehydrogenase (NAD) | Glycerol 3-phosphate + NAD+ ⇌ Dihydroxyacetone phosphate + H+ + NADH | cytosol | 1.1.1.94 | WP_092077857.1 or WP_092080151.1 | -
Glycerophosphodiester phosphodiesterase (Glycerophosphoglycerol) | Glycerophosphoglycerol + H2O → Glycerol + Glycerol 3-phosphate + H+ | cytosol | 3.1.4.46 | WP_092078547.1 | -
Phosphatidylglycerol phosphate phosphatase (periplasm, n-C14:0) | H2O + Phosphatidylglycerophosphate (didodecanoyl, n-C12:0) → Phosphatidylglycerol (didodecanoyl, n-C12:0) + Phosphate | periplasm | 3.1.3.27 | WP_092076623.1 | -
Cardiolipin synthase (periplasmic, n-C12:0) | 2 Phosphatidylglycerol (didodecanoyl, n-C12:0) ⇌ Cardiolipin (tetradodecanoyl, n-C12:0) + Glycerol | periplasm | - | WP_092080322.1 | -
Cardiolipin hydrolase (periplasm, n-C12:0) | Cardiolipin (tetradodecanoyl, n-C12:0) + H2O → H+ + 1,2-didodecanoyl-sn-glycerol 3-phosphate + Phosphatidylglycerol (didodecanoyl, n-C12:0) | periplasm | - | - | -
Phosphatidate phosphatase (periplasmic, n-C12:0) | H2O + 1,2-didodecanoyl-sn-glycerol 3-phosphate → 1,2-Diacyl-sn-glycerol (didodecanoyl, n-C12:0) + Phosphate | periplasm | - | - | -
Phospholipase A2 (phosphatidate, n-C12:0) (periplasm) | H2O + 1,2-didodecanoyl-sn-glycerol 3-phosphate → 1-dodecanoyl-sn-glycerol 3-phosphate + Dodecanoate (n-C12:0) + H+ | periplasm | 3.1.1.4 | WP_092078536.1 | -
Lysophospholipase L1 (2-acylglycerophosphotidate, n-C12:0) (periplasm) | 1-dodecanoyl-sn-glycerol 3-phosphate + H2O → Dodecanoate (n-C12:0) + Glycerol 3-phosphate + H+ | periplasm | 3.1.1.5 | WP_092076958.1 | -
Phospholipase A1 (phosphatidylglycerol, n-C12:0) (periplasm) | H2O + Phosphatidylglycerol (didodecanoyl, n-C12:0) → 2-Acyl-sn-glycero-3-phosphoglycerol (n-C12:0) + Dodecanoate (n-C12:0) + H+ | periplasm | - | WP_092078536.1 | -
Phospholipase A2 (phosphatidylglycerol, n-C12:0) (periplasm) | H2O + Phosphatidylglycerol (didodecanoyl, n-C12:0) → 1-Acyl-sn-glycero-3-phosphoglycerol (n-C12:0) + Dodecanoate (n-C12:0) + H+ | periplasm | - | WP_092078536.1 | -
Lysophospholipase L1 (2-acylglycerophosphoglycerol, n-C12:0) (periplasm) | 1-Acyl-sn-glycero-3-phosphoglycerol (n-C12:0) + H2O → Dodecanoate (n-C12:0) + Glycerophosphoglycerol + H+ | periplasm | - | WP_092076958.1 | -
Cardiolipin synthase (periplasmic, n-C14:0) | 2 Phosphatidylglycerol (ditetradecanoyl, n-C14:0) ⇌ Cardiolipin (tetratetradecanoyl, n-C14:0) + Glycerol | periplasm | - | WP_092080322.1 | -
Cardiolipin hydrolase (periplasm, n-C14:0) | Cardiolipin (tetratetradecanoyl, n-C14:0) + H2O → H+ + 1,2-ditetradecanoyl-sn-glycerol 3-phosphate + Phosphatidylglycerol (ditetradecanoyl, n-C14:0) | periplasm | - | - | -
Phosphatidate phosphatase (periplasmic, n-C14:0) | H2O + 1,2-ditetradecanoyl-sn-glycerol 3-phosphate → 1,2-Diacyl-sn-glycerol (ditetradecanoyl, n-C14:0) + Phosphate | periplasm | - | - | -
Phospholipase A2 (phosphatidate, n-C14:0) (periplasm) | H2O + 1,2-ditetradecanoyl-sn-glycerol 3-phosphate → 1-tetradecanoyl-sn-glycerol 3-phosphate + H+ + Tetradecanoate (n-C14:0) | periplasm | 3.1.1.4 | WP_092078536.1 | -
Lysophospholipase L1 (2-acylglycerophosphotidate, n-C14:0) (periplasm) | 1-tetradecanoyl-sn-glycerol 3-phosphate + H2O → Glycerol 3-phosphate + H+ + Tetradecanoate (n-C14:0) | periplasm | 3.1.1.5 | WP_092076958.1 | -
Phospholipase A1 (phosphatidylglycerol, n-C14:0) (periplasm) | H2O + Phosphatidylglycerol (ditetradecanoyl, n-C14:0) → 2-Acyl-sn-glycero-3-phosphoglycerol (n-C14:0) + H+ + Tetradecanoate (n-C14:0) | periplasm | - | WP_092078536.1 | -
Phospholipase A2 (phosphatidylglycerol, n-C14:0) (periplasm) | H2O + Phosphatidylglycerol (ditetradecanoyl, n-C14:0) → 1-Acyl-sn-glycero-3-phosphoglycerol (n-C14:0) + H+ + Tetradecanoate (n-C14:0) | periplasm | - | WP_092078536.1 | -
Lysophospholipase L1 (2-acylglycerophosphoglycerol, n-C14:0) (periplasm) | 1-Acyl-sn-glycero-3-phosphoglycerol (n-C14:0) + H2O → Glycerophosphoglycerol + H+ + Tetradecanoate (n-C14:0) | periplasm | - | WP_092076958.1 | -
Cardiolipin synthase (periplasmic, n-C14:1) | 2 Phosphatidylglycerol (ditetradec-7-enoyl, n-C14:1) ⇌ Cardiolipin (tetratetradec-7-enoyl, n-C14:1) + Glycerol | periplasm | - | WP_092080322.1 | -
Cardiolipin hydrolase (periplasm, n-C14:1) | Cardiolipin (tetratetradec-7-enoyl, n-C14:1) + H2O → H+ + 1,2-ditetradec-7-enoyl-sn-glycerol 3-phosphate + Phosphatidylglycerol (ditetradec-7-enoyl, n-C14:1) | periplasm | - | - | -
Phosphatidate phosphatase (periplasmic, n-C14:1) | H2O + 1,2-ditetradec-7-enoyl-sn-glycerol 3-phosphate → 1,2-Diacyl-sn-glycerol (ditetradec-7-enoyl, n-C14:1) + Phosphate | periplasm | - | - | -
Phospholipase A2 (phosphatidate, n-C14:1) (periplasm) | H2O + 1,2-ditetradec-7-enoyl-sn-glycerol 3-phosphate → 1-tetradec-7-enoyl-sn-glycerol 3-phosphate + H+ + Tetradecenoate (n-C14:1) | periplasm | 3.1.1.4 | WP_092078536.1 | -
Lysophospholipase L1 (2-acylglycerophosphotidate, n-C14:1) (periplasm) | 1-tetradec-7-enoyl-sn-glycerol 3-phosphate + H2O → Glycerol 3-phosphate + H+ + Tetradecenoate (n-C14:1) | periplasm | 3.1.1.5 | WP_092076958.1 | -
Phospholipase A1 (phosphatidylglycerol, n-C14:1) (periplasm) | H2O + Phosphatidylglycerol (ditetradec-7-enoyl, n-C14:1) → 2-Acyl-sn-glycero-3-phosphoglycerol (n-C14:1) + H+ + Tetradecenoate (n-C14:1) | periplasm | - | WP_092078536.1 | -
Phospholipase A2 (phosphatidylglycerol, n-C14:1) (periplasm) | H2O + Phosphatidylglycerol (ditetradec-7-enoyl, n-C14:1) → 1-Acyl-sn-glycero-3-phosphoglycerol (n-C14:1) + H+ + Tetradecenoate (n-C14:1) | periplasm | - | WP_092078536.1 | -
Lysophospholipase L1 (2-acylglycerophosphoglycerol, n-C14:1) (periplasm) | 1-Acyl-sn-glycero-3-phosphoglycerol (n-C14:1) + H2O → Glycerophosphoglycerol + H+ + Tetradecenoate (n-C14:1) | periplasm | - | WP_092076958.1 | -
Cardiolipin synthase (periplasmic, n-C16:0) | 2 Phosphatidylglycerol (dihexadecanoyl, n-C16:0) ⇌ Cardiolipin (tetrahexadecanoyl, n-C16:0) + Glycerol | periplasm | - | WP_092080322.1 | -
Cardiolipin hydrolase (periplasm, n-C16:0) | Cardiolipin (tetrahexadecanoyl, n-C16:0) + H2O → H+ + 1,2-dihexadecanoyl-sn-glycerol 3-phosphate + Phosphatidylglycerol (dihexadecanoyl, n-C16:0) | periplasm | - | - | -
Phospholipase A2 (phosphatidate, n-C16:0) (periplasm) | H2O + 1,2-dihexadecanoyl-sn-glycerol 3-phosphate → 1-hexadecanoyl-sn-glycerol 3-phosphate + H+ + Hexadecanoate (n-C16:0) | periplasm | 3.1.1.4 | WP_092078536.1 | -
Lysophospholipase L1 (2-acylglycerophosphotidate, n-C16:0) (periplasm) | 1-hexadecanoyl-sn-glycerol 3-phosphate + H2O → Glycerol 3-phosphate + H+ + Hexadecanoate (n-C16:0) | periplasm | 3.1.1.5 | WP_092076958.1 | -
Phospholipase A1 (phosphatidylglycerol, n-C16:0) (periplasm) | H2O + Phosphatidylglycerol (dihexadecanoyl, n-C16:0) → 2-Acyl-sn-glycero-3-phosphoglycerol (n-C16:0) + H+ + Hexadecanoate (n-C16:0) | periplasm | - | WP_092078536.1 | -
Phospholipase A2 (phosphatidylglycerol, n-C16:0) (periplasm) | H2O + Phosphatidylglycerol (dihexadecanoyl, n-C16:0) → 1-Acyl-sn-glycero-3-phosphoglycerol (n-C16:0) + H+ + Hexadecanoate (n-C16:0) | periplasm | - | WP_092078536.1 | -
Lysophospholipase L1 (2-acylglycerophosphoglycerol, n-C16:0) (periplasm) | 1-Acyl-sn-glycero-3-phosphoglycerol (n-C16:0) + H2O → Glycerophosphoglycerol + H+ + Hexadecanoate (n-C16:0) | periplasm | - | WP_092076958.1 | -
Cardiolipin synthase (periplasmic, n-C16:1) | 2 Phosphatidylglycerol (dihexadec-9-enoyl, n-C16:1) ⇌ Cardiolipin (tetrahexadec-9-enoyl, n-C16:1) + Glycerol | periplasm | - | WP_092080322.1 | -
Cardiolipin hydrolase (periplasm, n-C16:1) | Cardiolipin (tetrahexadec-9-enoyl, n-C16:1) + H2O → H+ + 1,2-dihexadec-9-enoyl-sn-glycerol 3-phosphate + Phosphatidylglycerol (dihexadec-9-enoyl, n-C16:1) | periplasm | - | - | -
Phosphatidate phosphatase (periplasmic, n-C16:1) | H2O + 1,2-dihexadec-9-enoyl-sn-glycerol 3-phosphate → 1,2-Diacyl-sn-glycerol (dihexadec-9-enoyl, n-C16:1) + Phosphate | periplasm | - | - | -
Phospholipase A2 (phosphatidate, n-C16:1) (periplasm) | H2O + 1,2-dihexadec-9-enoyl-sn-glycerol 3-phosphate → 1-hexadec-9-enoyl-sn-glycerol 3-phosphate + H+ + Hexadecenoate (n-C16:1) | periplasm | - | WP_092078536.1 | -
Lysophospholipase L1 (2-acylglycerophosphotidate, n-C16:1) (periplasm) | 1-hexadec-9-enoyl-sn-glycerol 3-phosphate + H2O → Glycerol 3-phosphate + H+ + Hexadecenoate (n-C16:1) | periplasm | - | WP_092076958.1 | -
Phospholipase A1 (phosphatidylglycerol, n-C16:1) (periplasm) | H2O + Phosphatidylglycerol (dihexadec-9-enoyl, n-C16:1) → 2-Acyl-sn-glycero-3-phosphoglycerol (n-C16:1) + H+ + Hexadecenoate (n-C16:1) | periplasm | - | WP_092078536.1 | -
Phospholipase A2 (phosphatidylglycerol, n-C16:1) (periplasm) | H2O + Phosphatidylglycerol (dihexadec-9-enoyl, n-C16:1) → 1-Acyl-sn-glycero-3-phosphoglycerol (n-C16:1) + H+ + Hexadecenoate (n-C16:1) | periplasm | - | WP_092078536.1 | -
Lysophospholipase L1 (2-acylglycerophosphoglycerol, n-C16:1) (periplasm) | 1-Acyl-sn-glycero-3-phosphoglycerol (n-C16:1) + H2O → Glycerophosphoglycerol + H+ + Hexadecenoate (n-C16:1) | periplasm | - | WP_092076958.1 | -
Cardiolipin synthase (periplasmic, n-C18:0) | 2 Phosphatidylglycerol (dioctadecanoyl, n-C18:0) ⇌ Cardiolipin (tetraoctadecanoyl, n-C18:0) + Glycerol | periplasm | - | WP_092080322.1 | -
Cardiolipin hydrolase (periplasm, n-C18:0) | Cardiolipin (tetraoctadecanoyl, n-C18:0) + H2O → H+ + 1,2-dioctadecanoyl-sn-glycerol 3-phosphate + Phosphatidylglycerol (dioctadecanoyl, n-C18:0) | periplasm | - | - | -
Phospholipase A2 (phosphatidate, n-C18:0) (periplasm) | H2O + 1,2-dioctadecanoyl-sn-glycerol 3-phosphate → 1-octadecanoyl-sn-glycerol 3-phosphate + H+ + Octadecanoate (n-C18:0) | periplasm | 3.1.1.4 | WP_092078536.1 | -
Lysophospholipase L1 (2-acylglycerophosphotidate, n-C18:0) (periplasm) | 1-octadecanoyl-sn-glycerol 3-phosphate + H2O → Glycerol 3-phosphate + H+ + Octadecanoate (n-C18:0) | periplasm | 3.1.1.5 | WP_092076958.1 | -
Phospholipase A1 (phosphatidylglycerol, n-C18:0) (periplasm) | H2O + Phosphatidylglycerol (dioctadecanoyl, n-C18:0) → 2-Acyl-sn-glycero-3-phosphoglycerol (n-C18:0) + H+ + Octadecanoate (n-C18:0) | periplasm | - | WP_092078536.1 | -
Phospholipase A2 (phosphatidylglycerol, n-C18:0) (periplasm) | H2O + Phosphatidylglycerol (dioctadecanoyl, n-C18:0) → 1-Acyl-sn-glycero-3-phosphoglycerol (n-C18:0) + H+ + Octadecanoate (n-C18:0) | periplasm | - | WP_092078536.1 | -
Lysophospholipase L1 (2-acylglycerophosphoglycerol, n-C18:0) (periplasm) | 1-Acyl-sn-glycero-3-phosphoglycerol (n-C18:0) + H2O → Glycerophosphoglycerol + H+ + Octadecanoate (n-C18:0) | periplasm | - | WP_092076958.1 | -
Cardiolipin synthase (periplasmic, n-C18:1) | 2 Phosphatidylglycerol (dioctadec-11-enoyl, n-C18:1) ⇌ Cardiolipin (tetraoctadec-11-enoyl, n-C18:1) + Glycerol | periplasm | - | WP_092080322.1 | -
Cardiolipin hydrolase (periplasm, n-C18:1) | Cardiolipin (tetraoctadec-11-enoyl, n-C18:1) + H2O → H+ + 1,2-dioctadec-11-enoyl-sn-glycerol 3-phosphate + Phosphatidylglycerol (dioctadec-11-enoyl, n-C18:1) | periplasm | - | - | -
Phospholipase A2 (phosphatidate, n-C18:1) (periplasm) | H2O + 1,2-dioctadec-11-enoyl-sn-glycerol 3-phosphate → 1-octadec-11-enoyl-sn-glycerol 3-phosphate + H+ + Octadecenoate (n-C18:1) | periplasm | - | WP_092078536.1 | -
Lysophospholipase L1 (2-acylglycerophosphotidate, n-C18:1) (periplasm) | 1-octadec-11-enoyl-sn-glycerol 3-phosphate + H2O → Glycerol 3-phosphate + H+ + Octadecenoate (n-C18:1) | periplasm | - | WP_092076958.1 | -
Phospholipase A1 (phosphatidylglycerol, n-C18:1) (periplasm) | H2O + Phosphatidylglycerol (dioctadec-11-enoyl, n-C18:1) → 2-Acyl-sn-glycero-3-phosphoglycerol (n-C18:1) + H+ + Octadecenoate (n-C18:1) | periplasm | - | WP_092078536.1 | -
Phospholipase A2 (phosphatidylglycerol, n-C18:1) (periplasm) | H2O + Phosphatidylglycerol (dioctadec-11-enoyl, n-C18:1) → 1-Acyl-sn-glycero-3-phosphoglycerol (n-C18:1) + H+ + Octadecenoate (n-C18:1) | periplasm | - | WP_092078536.1 | -
Lysophospholipase L1 (2-acylglycerophosphoglycerol, n-C18:1) (periplasm) | 1-Acyl-sn-glycero-3-phosphoglycerol (n-C18:1) + H2O → Glycerophosphoglycerol + H+ + Octadecenoate (n-C18:1) | periplasm | - | WP_092076958.1 | -
Phosphatidylglycerol phosphate phosphatase (periplasm, n-C14:0) | H2O + Phosphatidylglycerophosphate (ditetradecanoyl, n-C14:0) → Phosphatidylglycerol (ditetradecanoyl, n-C14:0) + Phosphate | periplasm | - | WP_092076623.1 | -
Phosphatidylglycerol phosphate phosphatase (periplasm, n-C14:1) | H2O + Phosphatidylglycerophosphate (ditetradec-7-enoyl, n-C14:1) → Phosphatidylglycerol (ditetradec-7-enoyl, n-C14:1) + Phosphate | periplasm | - | WP_092076623.1 | -
Phosphatidylglycerol phosphate phosphatase (periplasm, n-C16:0) | H2O + Phosphatidylglycerophosphate (dihexadecanoyl, n-C16:0) → Phosphatidylglycerol (dihexadecanoyl, n-C16:0) + Phosphate | periplasm | 3.1.3.27 | WP_092076623.1 | -
Phosphatidylglycerol phosphate phosphatase (periplasm, n-C16:1) | H2O + Phosphatidylglycerophosphate (dihexadec-9-enoyl, n-C16:1) → Phosphatidylglycerol (dihexadec-9-enoyl, n-C16:1) + Phosphate | periplasm | 3.1.3.27 | WP_092076623.1 | -
Phosphatidylglycerol phosphate phosphatase (periplasm, n-C18:0) | H2O + Phosphatidylglycerophosphate (dioctadecanoyl, n-C18:0) → Phosphatidylglycerol (dioctadecanoyl, n-C18:0) + Phosphate | periplasm | 3.1.3.27 | WP_092076623.1 | -
Phosphatidylglycerol phosphate phosphatase (periplasm, n-C18:1) | H2O + Phosphatidylglycerophosphate (dioctadec-11-enoyl, n-C18:1) → Phosphatidylglycerol (dioctadec-11-enoyl, n-C18:1) + Phosphate | periplasm | 3.1.3.27 | WP_092076623.1 | -
Phospholipase A1 (phosphatidylethanolamine, n-C12:0) (periplasm) | H2O + Phosphatidylethanolamine (didodecanoyl, n-C12:0) → 2-Acyl-sn-glycero-3-phosphoethanolamine (n-C12:0) + Dodecanoate (n-C12:0) + H+ | periplasm | - | WP_092078536.1 | -
Phospholipase A1 (phosphatidylethanolamine, n-C14:0) (periplasm) | H2O + Phosphatidylethanolamine (ditetradecanoyl, n-C14:0) → 2-Acyl-sn-glycero-3-phosphoethanolamine (n-C14:0) + H+ + Tetradecanoate (n-C14:0) | periplasm | - | WP_092078536.1 | -
Phospholipase A1 (phosphatidylethanolamine, n-C14:1) (periplasm) | H2O + Phosphatidylethanolamine (ditetradec-7-enoyl, n-C14:1) → 2-Acyl-sn-glycero-3-phosphoethanolamine (n-C14:1) + H+ + Tetradecenoate (n-C14:1) | periplasm | - | WP_092078536.1 | -
Phospholipase A1 (phosphatidylethanolamine, n-C16:0) (periplasm) | H2O + Phosphatidylethanolamine (dihexadecanoyl, n-C16:0) → 2-Acyl-sn-glycero-3-phosphoethanolamine (n-C16:0) + H+ + Hexadecanoate (n-C16:0) | periplasm | 3.1.1.32 | WP_092078536.1 | -
Phospholipase A1 (phosphatidylethanolamine, n-C16:1) (periplasm) | H2O + Phosphatidylethanolamine (dihexadec-9enoyl, n-C16:1) → 2-Acyl-sn-glycero-3-phosphoethanolamine (n-C16:1) + H+ + Hexadecenoate (n-C16:1) | periplasm | - | WP_092078536.1 | -
Phospholipase A1 (phosphatidylethanolamine, n-C18:0) (periplasm) | H2O + Phosphatidylethanolamine (dioctadecanoyl, n-C18:0) → 2-Acyl-sn-glycero-3-phosphoethanolamine (n-C18:0) + H+ + Octadecanoate (n-C18:0) | periplasm | 3.1.1.32 | WP_092078536.1 | -
Phospholipase A1 (phosphatidylethanolamine, n-C18:1) (periplasm) | H2O + Phosphatidylethanolamine (dioctadec-11-enoyl, n-C18:1) → 2-Acyl-sn-glycero-3-phosphoethanolamine (n-C18:1) + H+ + Octadecenoate (n-C18:1) | periplasm | - | WP_092078536.1 | -
Phospholipase A2 (phosphatidylethanolamine, n-C12:0) (periplasm) | H2O + Phosphatidylethanolamine (didodecanoyl, n-C12:0) → 1-Acyl-sn-glycero-3-phosphoethanolamine (n-C12:0) + Dodecanoate (n-C12:0) + H+ | periplasm | - | WP_092078536.1 | -
Lysophospholipase L1 (2-acylglycerophosphoethanolamine, n-C12:0) (periplasm) | 1-Acyl-sn-glycero-3-phosphoethanolamine (n-C12:0) + H2O → Dodecanoate (n-C12:0) + Sn-Glycero-3-phosphoethanolamine + H+ | periplasm | - | WP_092076958.1 | -
Phospholipase A2 (phosphatidylethanolamine, n-C14:0) (periplasm) | H2O + Phosphatidylethanolamine (ditetradecanoyl, n-C14:0) → 1-Acyl-sn-glycero-3-phosphoethanolamine (n-C14:0) + H+ + Tetradecanoate (n-C14:0) | periplasm | - | WP_092078536.1 | -
Lysophospholipase L1 (2-acylglycerophosphoethanolamine, n-C14:0) (periplasm) | 1-Acyl-sn-glycero-3-phosphoethanolamine (n-C14:0) + H2O → Sn-Glycero-3-phosphoethanolamine + H+ + Tetradecanoate (n-C14:0) | periplasm | - | WP_092076958.1 | -
Phospholipase A2 (phosphatidylethanolamine, n-C14:1) (periplasm) | H2O + Phosphatidylethanolamine (ditetradec-7-enoyl, n-C14:1) → 1-Acyl-sn-glycero-3-phosphoethanolamine (n-C14:1) + H+ + Tetradecenoate (n-C14:1) | periplasm | - | WP_092078536.1 | -
Lysophospholipase L1 (2-acylglycerophosphoethanolamine, n-C14:1) (periplasm) | 1-Acyl-sn-glycero-3-phosphoethanolamine (n-C14:1) + H2O → Sn-Glycero-3-phosphoethanolamine + H+ + Tetradecenoate (n-C14:1) | periplasm | - | WP_092076958.1 | -
Phospholipase A2 (phosphatidylethanolamine, n-C16:0) (periplasm) | H2O + Phosphatidylethanolamine (dihexadecanoyl, n-C16:0) → 1-Acyl-sn-glycero-3-phosphoethanolamine (n-C16:0) + H+ + Hexadecanoate (n-C16:0) | periplasm | - | WP_092078536.1 | -
Lysophospholipase L1 (2-acylglycerophosphoethanolamine, n-C16:0) (periplasm) | 1-Acyl-sn-glycero-3-phosphoethanolamine (n-C16:0) + H2O → Sn-Glycero-3-phosphoethanolamine + H+ + Hexadecanoate (n-C16:0) | periplasm | - | WP_092076958.1 | -
Phospholipase A2 (phosphatidylethanolamine, n-C16:1) (periplasm) | H2O + Phosphatidylethanolamine (dihexadec-9enoyl, n-C16:1) → 1-Acyl-sn-glycero-3-phosphoethanolamine (n-C16:1) + H+ + Hexadecenoate (n-C16:1) | periplasm | - | WP_092078536.1 | -
Lysophospholipase L1 (2-acylglycerophosphoethanolamine, n-C16:1) (periplasm) | 1-Acyl-sn-glycero-3-phosphoethanolamine (n-C16:1) + H2O → Sn-Glycero-3-phosphoethanolamine + H+ + Hexadecenoate (n-C16:1) | periplasm | - | WP_092076958.1 | -
Phospholipase A2 (phosphatidylethanolamine, n-C18:0) (periplasm) | H2O + Phosphatidylethanolamine (dioctadecanoyl, n-C18:0) → 1-Acyl-sn-glycero-3-phosphoethanolamine (n-C18:0) + H+ + Octadecanoate (n-C18:0) | periplasm | - | WP_092078536.1 | -
Lysophospholipase L1 (2-acylglycerophosphoethanolamine, n-C18:0) (periplasm) | 1-Acyl-sn-glycero-3-phosphoethanolamine (n-C18:0) + H2O → Sn-Glycero-3-phosphoethanolamine + H+ + Octadecanoate (n-C18:0) | periplasm | - | WP_092076958.1 | -
Phospholipase A2 (phosphatidylethanolamine, n-C18:1) (periplasm) | H2O + Phosphatidylethanolamine (dioctadec-11-enoyl, n-C18:1) → 1-Acyl-sn-glycero-3-phosphoethanolamine (n-C18:1) + H+ + Octadecenoate (n-C18:1) | periplasm | - | WP_092078536.1 | -
Lysophospholipase L1 (2-acylglycerophosphoethanolamine, n-C18:1) (periplasm) | 1-Acyl-sn-glycero-3-phosphoethanolamine (n-C18:1) + H2O → Sn-Glycero-3-phosphoethanolamine + H+ + Octadecenoate (n-C18:1) | periplasm | - | WP_092076958.1 | -

Genes: WP_092079688.1, WP_092077127.1, WP_092078841.1, WP_092076658.1, WP_092075985.1, WP_092080322.1, WP_092075173.1, WP_092077236.1, WP_092078384.1, WP_092077857.1, WP_092080151.1, WP_092078547.1, WP_092076958.1, WP_092076623.1, WP_092077186.1, WP_092078536.1, WP_092077222.1, WP_092079349.1, WP_092077220.1